L-proline biosynthesis in Janthinobacterium agaricidamnosum NBRC 102515 = DSM 9628

Class: Amino-acid biosynthesis. Proteins placed by automatic annotation (unreviewed entries).

Sub-pathway: L-glutamate 5-semialdehyde from L-glutamate
Step 1 of 2: glutamate 5-kinase (EC 2.7.2.11). Genes: proB (GJA_4365, W0VCA2)
  L-glutamate + ATP = L-glutamyl 5-phosphate + ADP [RHEA:14877]
Step 2 of 2: glutamate-5-semialdehyde dehydrogenase (EC 1.2.1.41). Genes: proA (GJA_407, W0V159)
  L-glutamate 5-semialdehyde + phosphate + NADP(+) = L-glutamyl 5-phosphate + NADPH + H(+) [RHEA:19541]

Sub-pathway: L-proline from L-glutamate 5-semialdehyde
Step 1 of 1: pyrroline-5-carboxylate reductase (EC 1.5.1.2). Genes: proC (GJA_4542, W0V8J9)
  L-proline + NADP(+) = (S)-1-pyrroline-5-carboxylate + NADPH + 2 H(+) [RHEA:14109]
  L-proline + NAD(+) = (S)-1-pyrroline-5-carboxylate + NADH + 2 H(+) [RHEA:14105]
